Organism: Xenopus tropicalis

Inferred computationally, by protein orthology, from the curated human pathway; names of forms and residue numbers follow that pathway's proteins.

Steps in order:

Step 1: MAOA:FAD deaminates DA to DOPAC
Inputs: DA + H2O + O2
Outputs: NH3 + H2O2 + DOPAC
Location: cytosol
Enzyme or catalyst: MAOA:FAD [mitochondrial outer membrane], primary methylamine oxidase activity (EC 1.4.3.21)
Where:
  DA = dopaminium(1+)
  DOPAC = (3,4-dihydroxyphenyl)acetate
  MAOA:FAD = complex of MAOA (maob), FAD(3-)
Evidence (PubMed): 6408492
Followed by: step 2

Step 2: COMT transfers Met to DOPAC to form HVA
Inputs: DOPAC + SAM
Outputs: HCYS + HVA
Location: cytosol
Enzyme or catalyst: COMT [plasma membrane], methyltransferase activity (EC 2.1.1)
Where:
  SAM = S-adenosyl-L-methionine zwitterion
  HCYS = L-homocysteine zwitterion
  HVA = homovanillic acid
Evidence (PubMed): 13416264

Genes (2): comt, maob

These steps make up the pathway: Enzymatic degradation of Dopamine by monoamine oxidase
Reactome R-XTR-379398; GO: dopamine catabolic process (GO:0042420)

Parent pathway: Clearance of dopamine